Organism: Secale cereale
Source: MapMan bin assignment (PLAZA 5.0)

Genes assigned to this bin (4):
GWHGASIY020447, GWHGASIY031834, GWHGASIY004768, GWHGASIY020445

MapMan bin: Carbohydrate metabolism > starch metabolism > degradation > phosphorylation > glucan, water dikinase (GWD)
Identifier: 3.2.3.1.1
Parent bin: Carbohydrate metabolism > starch metabolism > degradation > phosphorylation
